# Galactose metabolism - Monodelphis domestica (gray short-tailed opossum)
KEGG pathway mdo00052
Organism: Monodelphis domestica (gray short-tailed opossum) (Eukaryotes > Animals > Mammals > Didelphimorphia)
Projected from a reference pathway through KEGG orthologs, so not all of it need apply to this organism.
Class: Metabolism > Carbohydrate metabolism

## Galactose degradation, Leloir pathway, galactose => alpha-D-glucose-1P (module M00632, complete in this genome)
(1) D-Galactose <=> alpha-D-Galactose (R10619, EC 5.1.3.3). Catalysed by aldose 1-epimerase: GALM (100010734).
(2) alpha-D-Galactose => alpha-D-Galactose 1-phosphate. ATP + alpha-D-Galactose <=> ADP + alpha-D-Galactose 1-phosphate (R01092, EC 2.7.1.6). Catalysed by galactokinase: GALK1 (100027229).
(3) alpha-D-Galactose 1-phosphate + UDP-glucose <=> UDP-alpha-D-galactose + D-Glucose 1-phosphate. UDP-glucose + alpha-D-Galactose 1-phosphate <=> D-Glucose 1-phosphate + UDP-alpha-D-galactose (R00955, EC 2.7.7.12). Catalysed by UDPglucose--hexose-1-phosphate uridylyltransferase: GALT (100618488).
(4) UDP-alpha-D-galactose <=> UDP-glucose. UDP-glucose <=> UDP-alpha-D-galactose (R00291, EC 5.1.3.2). Catalysed by UDP-glucose 4-epimerase: GALE (100010009).

## Further reactions
  D-Galactose <=> Galactitol. D-Galactose + NADH + H+ <=> Galactitol + NAD+ (R01093, EC 1.1.1.21). Catalysed by aldehyde reductase: AKR1B1 (100021757).
  D-Tagatose 6-phosphate <=> D-Tagatose 1,6-bisphosphate. D-Tagatose 6-phosphate + ATP <=> D-Tagatose 1,6-bisphosphate + ADP (R03236, EC 2.7.1.11). Catalysed by 6-phosphofructokinase 1: PFKP (100022041), PFKL (100023492).
  D-Tagatose 6-phosphate <=> D-Tagatose 1,6-bisphosphate. CTP + D-Tagatose 6-phosphate <=> CDP + D-Tagatose 1,6-bisphosphate (R03237, EC 2.7.1.11). Catalysed by 6-phosphofructokinase 1: PFKP, PFKL.
  D-Tagatose 6-phosphate <=> D-Tagatose 1,6-bisphosphate. UTP + D-Tagatose 6-phosphate <=> UDP + D-Tagatose 1,6-bisphosphate (R03238, EC 2.7.1.11). Catalysed by 6-phosphofructokinase 1: PFKP, PFKL.
  D-Tagatose 6-phosphate <=> D-Tagatose 1,6-bisphosphate. ITP + D-Tagatose 6-phosphate <=> IDP + D-Tagatose 1,6-bisphosphate (R03239, EC 2.7.1.11). Catalysed by 6-phosphofructokinase 1: PFKP, PFKL.
  D-Galactose <=> Galactitol. D-Galactose + NADPH + H+ <=> Galactitol + NADP+ (R01095, EC 1.1.1.21). Catalysed by aldehyde reductase: AKR1B1.
  UDP-alpha-D-galactose => Lactose. UDP-alpha-D-galactose + D-Glucose <=> UDP + Lactose (R00503, EC 2.4.1.22). Catalysed by alpha-lactalbumin: LALBA (100024086); beta-1,4-galactosyltransferase 1: B4GALT1 (100010600); beta-1,4-galactosyltransferase 2: B4GALT2 (100617718).
  Lactose => alpha-D-Glucose + D-Galactose. Lactose + H2O <=> alpha-D-Glucose + D-Galactose (R01678, EC 3.2.1.108, 3.2.1.23). Catalysed by lactase-phlorizin hydrolase: LCT (100016393); beta-galactosidase: GLB1 (100028615).
  alpha-D-Glucose <=> alpha-D-Glucose 6-phosphate. ATP + alpha-D-Glucose <=> ADP + alpha-D-Glucose 6-phosphate (R01786, EC 2.7.1.1, 2.7.1.2). Catalysed by hexokinase: HK2 (100032849), HK3 (100031793), HK1 (100031311), HKDC1 (100015984); glucokinase: GCK (100030125).
  alpha-D-Glucose 6-phosphate <=> alpha-D-Glucose. alpha-D-Glucose 6-phosphate + H2O <=> alpha-D-Glucose + Orthophosphate (R01788, EC 3.1.3.9). Catalysed by glucose-6-phosphatase: G6PC1 (100011161), G6PC2 (100619897), G6PC3 (100022847).
  alpha-D-Galactosyl-(1->3)-1D-myo-inositol <=> D-Galactose + myo-Inositol. alpha-D-Galactosyl-(1->3)-1D-myo-inositol + H2O <=> myo-Inositol + D-Galactose (R01194, EC 3.2.1.22). Catalysed by alpha-galactosidase: GLA (100022779), 100021325.
  Raffinose => Sucrose. Raffinose + H2O <=> D-Galactose + Sucrose (R01103, EC 3.2.1.22). Catalysed by alpha-galactosidase: GLA, 100021325.
  Sucrose => D-Glucose + D-Fructose. Sucrose + H2O <=> D-Fructose + D-Glucose (R00801, EC 3.2.1.20). Catalysed by maltase-glucoamylase: MGAM (100009833), 100009866; lysosomal alpha-glucosidase: GAA (100030818), 100028995; neutral alpha-glucosidase C: GANC (100010022).
  Melibiose => D-Galactose + D-Glucose. Melibiose + H2O <=> D-Galactose + D-Glucose (R01101, EC 3.2.1.22). Catalysed by alpha-galactosidase: GLA, 100021325.
  Stachyose => D-Galactose + Raffinose. Stachyose + H2O <=> Raffinose + D-Galactose (R03634, EC 3.2.1.22). Catalysed by alpha-galactosidase: GLA, 100021325.
  D-Gal alpha 1->6D-Gal alpha 1->6D-Glucose => Melibiose + D-Galactose. D-Gal alpha 1->6D-Gal alpha 1->6D-Glucose + H2O <=> D-Galactose + Melibiose (R05549, EC 3.2.1.22). Catalysed by alpha-galactosidase: GLA, 100021325.
  D-Glucose 1-phosphate <=> UDP-glucose. UTP + D-Glucose 1-phosphate <=> Diphosphate + UDP-glucose (R00289, EC 2.7.7.9). Catalysed by UTP--glucose-1-phosphate uridylyltransferase: UGP2 (100033313).
  D-Glucose 1-phosphate <=> alpha-D-Glucose 6-phosphate (R00959, EC 5.4.2.2). Catalysed by phosphoglucomutase: PGM1 (100031421); phosphoglucomutase / phosphopentomutase: 100027227, PGM2 (100022672).
  3-beta-D-Galactosyl-sn-glycerol <=> Glycerol + D-Galactose. 3-beta-D-Galactosyl-sn-glycerol + H2O <=> D-Galactose + Glycerol (R01104, EC 3.2.1.22). Catalysed by alpha-galactosidase: GLA, 100021325.
  Epimelibiose <=> D-Mannose + D-Galactose. Epimelibiose + H2O <=> D-Mannose + D-Galactose (R01329, EC 3.2.1.22). Catalysed by alpha-galactosidase: GLA, 100021325.
  Melibiitol <=> D-Sorbitol + D-Galactose. Melibiitol + H2O <=> D-Sorbitol + D-Galactose (R02926, EC 3.2.1.22). Catalysed by alpha-galactosidase: GLA, 100021325.

## Modules complete in this genome
  Galactose degradation, Leloir pathway, galactose => alpha-D-glucose-1P (M00632)
  UDP-Gal biosynthesis, Gal => UDP-Gal (M00554)
